EMBL GEMs Actinomadura flavalba DSM 45200: Valine, leucine and isoleucine degradation
Organism: Actinomadura flavalba DSM 45200
4 reactions and 3 genes.
The model file names no subsystems; reactions are grouped by the subsystem or pathway that their identifiers have in BiGG, VMH, KEGG or MetaCyc, so a group may be only a fragment of its pathway.

1. 2 Methylprop 2 enoyl CoA  2 Methylbut 2 enoyl CoA (ECOAH9ir), EC 4.2.1.17
   H2O + Trans-2-Methylbut-2-enoyl-CoA ⇌ (S)-3-Hydroxy-2-methylbutyryl-CoA  (cytosol)
   Genes: WP_026313391.1

2. 3 hydroxyacyl CoA dehydrogenase  2 Methylacetoacetyl CoA (HACD9), EC 1.1.1.35
   Nicotinamide adenine dinucleotide + (S)-3-Hydroxy-2-methylbutyryl-CoA ⇌ H+ + Nicotinamide adenine dinucleotide - reduced + 2-Methyl-3-acetoacetyl-CoA  (cytosol)

3. 2-Methylacetyl-CoA thiolase (MACCOAT), EC 2.3.1.9
   Coenzyme A + 2-Methyl-3-acetoacetyl-CoA → Acetyl-CoA + Propanoyl-CoA  (cytosol)
   Genes: WP_018653080.1 or WP_018654491.1

4. 2-oxoisovalerate dehydrogenase (acylating; 3-methyl-2-oxopentanoate) (OIVD3), EC 1.2.1.25
   (S)-3-Methyl-2-oxopentanoate + Coenzyme A + Nicotinamide adenine dinucleotide → CO2 + Nicotinamide adenine dinucleotide - reduced + 2-Methylbutanoyl-CoA  (cytosol)

Genes: WP_026313391.1, WP_018653080.1, WP_018654491.1